# Streptomyces albidoflavus UYFA156

Carbohydrate-active enzymes of this genome, by CAZy family (locus or protein name [GenBank protein]).
Taxonomy ID: 1886
Lineage: cellular organisms; Bacteria; Bacillati; Actinomycetota; Actinomycetes; Kitasatosporales; Streptomycetaceae; Streptomyces; group; Streptomyces albidoflavus
Glycoside Hydrolases (GH) in 70 proteins; GlycosylTransferases (GT) in 47 proteins; Polysaccharide Lyases (PL) in 1 proteins; Carbohydrate Esterases (CE) in 9 proteins; Auxiliary Activitys (AA) in 4 proteins; Carbohydrate-Binding Modules (CBM) in 24 proteins

GH1
  FE156_30610 [QDD62616.1]
  FE156_19665 [QDD60438.1]
  FE156_10370 [QDD58998.1]
  FE156_28350 [QDD61844.1]
  FE156_20930 [QDD60643.1]
GH2
  FE156_03325 [QDD57912.1]
GH2+CBM42
  FE156_08975 [QDD58781.1]
GH3
  FE156_00290 [QDD62122.1]
  FE156_22635 [QDD60905.1]
  FE156_08410 [QDD62252.1]
GH4
  FE156_22085 [QDD60813.1]
  FE156_21510 [QDD60724.1]
GH6
  FE156_09285 [QDD58833.1]
  FE156_07590 [QDD58556.1]
GH6+CBM3
  FE156_11580 [QDD62300.1]
GH10+CBM13
  FE156_28465 [QDD61866.1]
GH13
  FE156_23335 [QDD61011.1]
  FE156_04260 (TreZ) [QDD58052.1]
  FE156_07460 (TreS) [QDD58535.1]
  FE156_07455 [QDD58534.1]
GH13+CBM20
  FE156_23345 [QDD61013.1]
GH15
  FE156_25390 [QDD61356.1]
  FE156_05325 [QDD58211.1]
GH16
  FE156_01895 [QDD57686.1]
GH18
  FE156_27355 [QDD61691.1]
  FE156_20555 [QDD60590.1]
GH19
  FE156_04830 [QDD62195.1]
  FE156_00545 [QDD57498.1]
GH20
  FE156_09675 [QDD58896.1]
  FE156_19915 [QDD60477.1]
GH23
  FE156_13965 [QDD59546.1]
GH25
  FE156_07380 [QDD58524.1]
  FE156_01775 [QDD57667.1]
  FE156_08105 [QDD58644.1]
GH32
  FE156_03645 [QDD57957.1]
  FE156_03620 [QDD57952.1]
GH33
  FE156_28995 [QDD61952.1]
GH39
  FE156_25640 [QDD61395.1]
GH43
  FE156_07970 [QDD58620.1]
GH46
  FE156_24410 [QDD62486.1]
GH63
  FE156_22260 [QDD60842.1]
GH64
  FE156_02340 [QDD57760.1]
GH65
  FE156_00270 [QDD57463.1]
  FE156_19130 [QDD60350.1]
GH65+CBM32
  FE156_09125 [QDD58806.1]
GH81
  FE156_04605 [QDD58100.1]
GH84
  FE156_11000 [QDD59092.1]
GH84+CBM32
  FE156_21535 [QDD60728.1]
GH114
  FE156_04825 [QDD58135.1]
GH158+CBM32
  FE156_00300 [QDD57467.1]
GH171
  FE156_25800 [QDD61423.1]
GH176
  FE156_22255 [QDD60841.1]
GH178
  FE156_22945 [QDD60953.1]
GH183
  FE156_19930 [QDD60480.1]
GH184
  FE156_08910 [QDD58770.1]
  FE156_00060 [QDD57428.1]
GHnc
  FE156_25225 [QDD61333.1]
  FE156_22905 [QDD60948.1]
  FE156_08690 [QDD58735.1]
  FE156_24535 [QDD61211.1]
  FE156_20690 [QDD60608.1]
GHnc+CBM50
  FE156_10555 [QDD59025.1]
  FE156_25490 [QDD61374.1]
GT1
  FE156_04910 (fragment) [QDD58145.1]
  FE156_30600 [QDD62615.1]
  FE156_22065 [QDD60809.1]
  FE156_30240 [QDD62567.1]
  FE156_29665 [QDD62054.1]
  FE156_30680 (fragment) [QDD62628.1]
GT2
  FE156_09850 [QDD62272.1]
  FE156_12845 [QDD59372.1]
  FE156_00665 [QDD57515.1]
  FE156_07600 [QDD58558.1]
  FE156_14365 [QDD59609.1]
  FE156_09275 [QDD58831.1]
  FE156_25685 [QDD61403.1]
  FE156_19980 [QDD60489.1]
  FE156_27385 [QDD61697.1]
  FE156_14665 (fragment) [QDD59658.1]
  FE156_19945 [QDD60483.1]
GT4
  FE156_25495 [QDD61375.1]
  FE156_13285 (MshA) [QDD59439.1]
  FE156_00685 [QDD57517.1]
  FE156_25370 (fragment) [QDD62495.1]
  FE156_09855 [QDD58924.1]
  FE156_26930 [QDD61612.1]
  FE156_23870 [QDD61098.1]
  FE156_02335 [QDD57759.1]
  FE156_22935 [QDD62459.1]
GT9
  FE156_00700 [QDD57518.1]
GT20
  FE156_12570 [QDD59329.1]
GT28
  FE156_24120 (MurG) [QDD61139.1]
GT35
  FE156_07445 [QDD58532.1]
GT39
  FE156_11015 [QDD59093.1]
GT51
  FE156_15225 [QDD59748.1]
  FE156_09390 [QDD58848.1]
  FE156_20740 [QDD60618.1]
GT87
  FE156_12400 (fragment) [QDD62314.1]
  FE156_22900 [QDD62457.1]
GT119
  FE156_24115 (FtsW) [QDD61138.1]
  FE156_21785 (RodA) [QDD60762.1]
  FE156_14930 [QDD59700.1]
  FE156_08030 [QDD58632.1]
GTnc
  FE156_25520 [QDD61378.1]
  FE156_09860 [QDD58925.1]
  FE156_10090 [QDD58956.1]
  FE156_02110 [QDD57722.1]
  FE156_00680 [QDD57516.1]
  FE156_25680 [QDD61402.1]
PL31
  FE156_24555 [QDD61215.1]
CE1
  FE156_21530 [QDD62439.1]
CE4
  FE156_00830 [QDD57535.1]
  FE156_28575 [QDD61884.1]
  FE156_08110 [QDD58645.1]
CE4+GT2
  FE156_09760 [QDD58909.1]
CE7
  FE156_28990 [QDD61951.1]
CE9
  FE156_12665 (NagA) [QDD59343.1]
CE14
  FE156_20380 (McA) [QDD60559.1]
  FE156_08995 (MshB) [QDD58784.1]
AA10
  FE156_09255 [QDD58828.1]
  FE156_12675 [QDD59345.1]
  FE156_25615 [QDD61391.1]
  FE156_00550 [QDD57499.1]
CBM2+GH18
  FE156_07830 [QDD58595.1]
  FE156_07835 [QDD62244.1]
CBM12
  FE156_20505 [QDD60580.1]
  FE156_20500 [QDD60579.1]
CBM13
  FE156_20770 [QDD60624.1]
  FE156_10600 [QDD59031.1]
CBM13+CBM13+CBM13+GH62
  FE156_28470 [QDD61867.1]
CBM32+GH55
  FE156_05075 [QDD58168.1]
CBM35
  FE156_28910 [QDD61940.1]
CBM48+GH13
  FE156_04240 (GlgX) [QDD58050.1]
  FE156_23350 (PulA) [QDD61014.1]
  FE156_07470 (GlgB) [QDD58537.1]
CBM50
  FE156_03440 [QDD57924.1]
  FE156_02875 [QDD57841.1]
CBMnc
  FE156_03390 [QDD62175.1]